Pathway: Lipoic acid metabolism - Fusarium pseudograminearum
KEGG pathway fpu00785
Organism: Fusarium pseudograminearum (Eukaryotes > Fungi > Ascomycetes > Sordariomycetes)
Genes are placed on KEGG's reference pathway by orthology. The organism may not use every step.
Class: Metabolism > Metabolism of cofactors and vitamins

Pyruvate oxidation, pyruvate => acetyl-CoA (module M00307, complete in this genome)
1. Pyruvate + Thiamin diphosphate => 2-(alpha-Hydroxyethyl)thiamine diphosphate. Pyruvate + Thiamin diphosphate <=> 2-(alpha-Hydroxyethyl)thiamine diphosphate + CO2 (R00014, EC 1.2.4.1). Catalysed by pyruvate dehydrogenase E1 component subunit alpha: FPSE_03553; pyruvate dehydrogenase E1 component subunit beta: FPSE_05611.
2. 2-(alpha-Hydroxyethyl)thiamine diphosphate + Enzyme N6-(lipoyl)lysine <=> [Dihydrolipoyllysine-residue acetyltransferase] S-acetyldihydrolipoyllysine + Thiamin diphosphate (R03270, EC 1.2.4.1). Catalysed by pyruvate dehydrogenase E1 component subunit alpha: FPSE_03553; pyruvate dehydrogenase E1 component subunit beta: FPSE_05611.
3. [Dihydrolipoyllysine-residue acetyltransferase] S-acetyldihydrolipoyllysine => Acetyl-CoA + Enzyme N6-(dihydrolipoyl)lysine. Acetyl-CoA + Enzyme N6-(dihydrolipoyl)lysine <=> CoA + [Dihydrolipoyllysine-residue acetyltransferase] S-acetyldihydrolipoyllysine (R02569, EC 2.3.1.12). Catalysed by pyruvate dehydrogenase E2 component (dihydrolipoyllysine-residue acetyltransferase): FPSE_12136.
* Alternative to steps 1-3: Pyruvate => Acetyl-CoA. Pyruvate + CoA + NAD+ <=> Acetyl-CoA + CO2 + NADH + H+ (R00209, EC 1.2.1.104). Catalysed by pyruvate dehydrogenase E1 component subunit alpha: FPSE_03553; pyruvate dehydrogenase E1 component subunit beta: FPSE_05611; dihydrolipoyl dehydrogenase: FPSE_11031; pyruvate dehydrogenase E2 component (dihydrolipoyllysine-residue acetyltransferase): FPSE_12136.
4. Enzyme N6-(dihydrolipoyl)lysine <=> Enzyme N6-(lipoyl)lysine. Enzyme N6-(dihydrolipoyl)lysine + NAD+ <=> Enzyme N6-(lipoyl)lysine + NADH + H+ (R07618, EC 1.8.1.4). Catalysed by dihydrolipoyl dehydrogenase: FPSE_11031.

Glycine cleavage system (module M00621, complete in this genome)
1. Glycine + Lipoylprotein <=> [Protein]-S8-aminomethyldihydrolipoyllysine + CO2 (R03425, EC 1.4.4.2). Catalysed by glycine cleavage system P protein (glycine dehydrogenase): FPSE_08961.
2. [Protein]-S8-aminomethyldihydrolipoyllysine + Tetrahydrofolate <=> Dihydrolipoylprotein + 5,10-Methylenetetrahydrofolate + Ammonia (R04125, EC 2.1.2.10). Catalysed by glycine cleavage system T protein (aminomethyltransferase): FPSE_05631.
3. Dihydrolipoylprotein <=> Lipoylprotein. Dihydrolipoylprotein + NAD+ <=> Lipoylprotein + NADH + H+ (R03815, EC 1.8.1.4). Catalysed by dihydrolipoyl dehydrogenase: FPSE_11031.
4. From the substrate of step 2: Glycine + Tetrahydrofolate => Ammonia + 5,10-Methylenetetrahydrofolate. Glycine + Tetrahydrofolate + NAD+ <=> 5,10-Methylenetetrahydrofolate + Ammonia + CO2 + NADH + H+ (R01221, EC 1.4.1.27). Catalysed by glycine cleavage system P protein (glycine dehydrogenase): FPSE_08961; dihydrolipoyl dehydrogenase: FPSE_11031; glycine cleavage system T protein (aminomethyltransferase): FPSE_05631; glycine cleavage system H protein: FPSE_07127, FPSE_08960.

Lipoic acid biosynthesis, eukaryotes, octanoyl-ACP => dihydrolipoyl-H (module M00882, complete in this genome)
1. Octanoyl-[acp] => [Glycine cleavage system H]-N6-octanoyl-L-lysine. Octanoyl-[acp] + Glycine cleavage system H <=> [Glycine cleavage system H]-N6-octanoyl-L-lysine + Acyl-carrier protein (R12428, EC 2.3.1.181). Catalysed by lipoyl(octanoyl) transferase 2: FPSE_11717.
2. [Glycine cleavage system H]-N6-octanoyl-L-lysine => Dihydrolipoylprotein. [Glycine cleavage system H]-N6-octanoyl-L-lysine + [Fe-S] cluster scaffold protein carrying a [4Fe-4S]2+ cluster + 2 S-Adenosyl-L-methionine + 2 Reduced [2Fe-2S] ferredoxin + 8 H+ <=> Dihydrolipoylprotein + [Fe-S] cluster scaffold protein + 2 Hydrogen sulfide + 4 Fe2+ + 2 L-Methionine + 2 5'-Deoxyadenosine + 2 Oxidized [2Fe-2S] ferredoxin (R12424, EC 2.8.1.8). Catalysed by lipoyl synthase: FPSE_07984.

Further reactions
* [Lipoyl-carrier protein E2]-N6-octanoyl-L-lysine => Enzyme N6-(dihydrolipoyl)lysine. [Lipoyl-carrier protein E2]-N6-octanoyl-L-lysine + [Fe-S] cluster scaffold protein carrying a [4Fe-4S]2+ cluster + 2 S-Adenosyl-L-methionine + 2 Reduced [2Fe-2S] ferredoxin + 8 H+ <=> Enzyme N6-(dihydrolipoyl)lysine + [Fe-S] cluster scaffold protein + 2 Hydrogen sulfide + 4 Fe2+ + 2 L-Methionine + 2 5'-Deoxyadenosine + 2 Oxidized [2Fe-2S] ferredoxin (R12423, EC 2.8.1.8). Catalysed by lipoyl synthase: FPSE_07984.
* Links Enzyme N6-(dihydrolipoyl)lysine + 2-Methylpropanoyl-CoA and [Dihydrolipoyllysine-residue (2-methylpropanoyl)transferase] S-(2-methylpropanoyl)dihydrolipoyllysine. 2-Methylpropanoyl-CoA + Enzyme N6-(dihydrolipoyl)lysine <=> CoA + [Dihydrolipoyllysine-residue (2-methylpropanoyl)transferase] S-(2-methylpropanoyl)dihydrolipoyllysine (R02662, EC 2.3.1.168). Catalysed by 2-oxoisovalerate dehydrogenase E2 component (dihydrolipoyl transacylase): FPSE_08590.
* Links Enzyme N6-(dihydrolipoyl)lysine + (S)-2-Methylbutanoyl-CoA and [Dihydrolipoyllysine-residue (2-methylpropanoyl)transferase] S-(2-methylbutanoyl)dihydrolipoyllysine. (S)-2-Methylbutanoyl-CoA + Enzyme N6-(dihydrolipoyl)lysine <=> CoA + [Dihydrolipoyllysine-residue (2-methylpropanoyl)transferase] S-(2-methylbutanoyl)dihydrolipoyllysine (R03174, EC 2.3.1.168). Catalysed by 2-oxoisovalerate dehydrogenase E2 component (dihydrolipoyl transacylase): FPSE_08590.
* Links Enzyme N6-(dihydrolipoyl)lysine + 3-Methylbutanoyl-CoA and [Dihydrolipoyllysine-residue (2-methylpropanoyl)transferase] S-(3-methylbutanoyl)dihydrolipoyllysine. 3-Methylbutanoyl-CoA + Enzyme N6-(dihydrolipoyl)lysine <=> CoA + [Dihydrolipoyllysine-residue (2-methylpropanoyl)transferase] S-(3-methylbutanoyl)dihydrolipoyllysine (R04097, EC 2.3.1.168). Catalysed by 2-oxoisovalerate dehydrogenase E2 component (dihydrolipoyl transacylase): FPSE_08590.
* 2-Oxoglutarate + Thiamin diphosphate => 3-Carboxy-1-hydroxypropyl-ThPP. 2-Oxoglutarate + Thiamin diphosphate <=> 3-Carboxy-1-hydroxypropyl-ThPP + CO2 (R00621, EC 1.2.4.2). Catalysed by 2-oxoglutarate dehydrogenase E1 component: FPSE_04830.
* 3-Carboxy-1-hydroxypropyl-ThPP + Enzyme N6-(lipoyl)lysine <=> [Dihydrolipoyllysine-residue succinyltransferase] S-succinyldihydrolipoyllysine + Thiamin diphosphate (R03316, EC 1.2.4.2). Catalysed by 2-oxoglutarate dehydrogenase E1 component: FPSE_04830.
* Links Thiamin diphosphate + 3-Methyl-2-oxobutanoic acid and 2-Methyl-1-hydroxypropyl-ThPP. 3-Methyl-2-oxobutanoic acid + Thiamin diphosphate <=> 2-Methyl-1-hydroxypropyl-ThPP + CO2 (R07599, EC 1.2.4.4). Catalysed by 2-oxoisovalerate dehydrogenase E1 component subunit alpha: FPSE_09630; 2-oxoisovalerate dehydrogenase E1 component subunit beta: FPSE_06032.
* Links 2-Methyl-1-hydroxypropyl-ThPP + Enzyme N6-(lipoyl)lysine and Thiamin diphosphate + [Dihydrolipoyllysine-residue (2-methylpropanoyl)transferase] S-(2-methylpropanoyl)dihydrolipoyllysine. 2-Methyl-1-hydroxypropyl-ThPP + Enzyme N6-(lipoyl)lysine <=> [Dihydrolipoyllysine-residue (2-methylpropanoyl)transferase] S-(2-methylpropanoyl)dihydrolipoyllysine + Thiamin diphosphate (R07600, EC 1.2.4.4). Catalysed by 2-oxoisovalerate dehydrogenase E1 component subunit alpha: FPSE_09630; 2-oxoisovalerate dehydrogenase E1 component subunit beta: FPSE_06032.
* Links Thiamin diphosphate + 4-Methyl-2-oxopentanoate and 3-Methyl-1-hydroxybutyl-ThPP. 4-Methyl-2-oxopentanoate + Thiamin diphosphate <=> 3-Methyl-1-hydroxybutyl-ThPP + CO2 (R07601, EC 1.2.4.4). Catalysed by 2-oxoisovalerate dehydrogenase E1 component subunit alpha: FPSE_09630; 2-oxoisovalerate dehydrogenase E1 component subunit beta: FPSE_06032.
* Links 3-Methyl-1-hydroxybutyl-ThPP + Enzyme N6-(lipoyl)lysine and Thiamin diphosphate + [Dihydrolipoyllysine-residue (2-methylpropanoyl)transferase] S-(3-methylbutanoyl)dihydrolipoyllysine. 3-Methyl-1-hydroxybutyl-ThPP + Enzyme N6-(lipoyl)lysine <=> [Dihydrolipoyllysine-residue (2-methylpropanoyl)transferase] S-(3-methylbutanoyl)dihydrolipoyllysine + Thiamin diphosphate (R07602, EC 1.2.4.4). Catalysed by 2-oxoisovalerate dehydrogenase E1 component subunit alpha: FPSE_09630; 2-oxoisovalerate dehydrogenase E1 component subunit beta: FPSE_06032.
* Links Thiamin diphosphate + (S)-3-Methyl-2-oxopentanoic acid and 2-Methyl-1-hydroxybutyl-ThPP. (S)-3-Methyl-2-oxopentanoic acid + Thiamin diphosphate <=> 2-Methyl-1-hydroxybutyl-ThPP + CO2 (R07603, EC 1.2.4.4). Catalysed by 2-oxoisovalerate dehydrogenase E1 component subunit alpha: FPSE_09630; 2-oxoisovalerate dehydrogenase E1 component subunit beta: FPSE_06032.
* Links 2-Methyl-1-hydroxybutyl-ThPP + Enzyme N6-(lipoyl)lysine and Thiamin diphosphate + [Dihydrolipoyllysine-residue (2-methylpropanoyl)transferase] S-(2-methylbutanoyl)dihydrolipoyllysine. 2-Methyl-1-hydroxybutyl-ThPP + Enzyme N6-(lipoyl)lysine <=> [Dihydrolipoyllysine-residue (2-methylpropanoyl)transferase] S-(2-methylbutanoyl)dihydrolipoyllysine + Thiamin diphosphate (R07604, EC 1.2.4.4). Catalysed by 2-oxoisovalerate dehydrogenase E1 component subunit alpha: FPSE_09630; 2-oxoisovalerate dehydrogenase E1 component subunit beta: FPSE_06032.
* [Dihydrolipoyllysine-residue succinyltransferase] S-glutaryldihydrolipoyllysine => Enzyme N6-(dihydrolipoyl)lysine + Glutaryl-CoA. Glutaryl-CoA + Enzyme N6-(dihydrolipoyl)lysine <=> CoA + [Dihydrolipoyllysine-residue succinyltransferase] S-glutaryldihydrolipoyllysine (R02571, EC 2.3.1.61). Catalysed by 2-oxoglutarate dehydrogenase E2 component (dihydrolipoamide succinyltransferase): FPSE_06061, FPSE_10606.
* [Dihydrolipoyllysine-residue succinyltransferase] S-succinyldihydrolipoyllysine => Succinyl-CoA + Enzyme N6-(dihydrolipoyl)lysine. Succinyl-CoA + Enzyme N6-(dihydrolipoyl)lysine <=> CoA + [Dihydrolipoyllysine-residue succinyltransferase] S-succinyldihydrolipoyllysine (R02570, EC 2.3.1.61). Catalysed by 2-oxoglutarate dehydrogenase E2 component (dihydrolipoamide succinyltransferase): FPSE_06061, FPSE_10606.
* (R)-Lipoate => Lipoyl-AMP. ATP + (R)-Lipoate <=> Diphosphate + Lipoyl-AMP (R07770, EC 6.3.1.20). Catalysed by lipoate---protein ligase: FPSE_07455.
* Octanoic acid => [Lipoyl-carrier protein E2]-N6-octanoyl-L-lysine. ATP + Octanoic acid + Lipoyl-carrier protein E2 <=> [Lipoyl-carrier protein E2]-N6-octanoyl-L-lysine + AMP + Diphosphate (R12429, EC 6.3.1.20). Catalysed by lipoate---protein ligase: FPSE_07455.
* (R)-Lipoate => Lipoylprotein. ATP + (R)-Lipoate + Glycine cleavage system H <=> Lipoylprotein + AMP + Diphosphate (R12433, EC 6.3.1.20). Catalysed by lipoate---protein ligase: FPSE_07455.
* Dihydrolipoate => Dihydrolipoyl-AMP. ATP + Dihydrolipoate <=> Dihydrolipoyl-AMP + Diphosphate (R12434). Catalysed by lipoate---protein ligase: FPSE_07455.
* (R)-Lipoate => Enzyme N6-(lipoyl)lysine. ATP + (R)-Lipoate + Lipoyl-carrier protein E2 <=> Enzyme N6-(lipoyl)lysine + AMP + Diphosphate (R12449, EC 6.3.1.20). Catalysed by lipoate---protein ligase: FPSE_07455.

Modules complete in this genome
* Glycine cleavage system (M00621)
* Pyruvate oxidation, pyruvate => acetyl-CoA (M00307)
* Lipoic acid biosynthesis, eukaryotes, octanoyl-ACP => dihydrolipoyl-H (M00882)
